One subsystem of 1841481 (GEMsforTrophicLevels), a genome-scale metabolic model of Seriola lalandi dorsalis: 19 reactions and 19 genes.

- FAD + linoleoyl-CoA => FADH2 + trans,cis,cis-2,9,12-octadecatrienoyl-CoA in the mitochondria. HMR_3275 (EC 1.3.8.7, 1.3.8.8, 1.3.8.9, 1.3.99.-), encoded by ENSSLDG00000005160 or acadl or acadm or acad9 or acadvl. PMID 8973539, 10407780, 11356167.
- H2O + trans,cis,cis-2,9,12-octadecatrienoyl-CoA => (3S)-3-hydroxylinoleoyl-CoA in the mitochondria. HMR_3277 (EC 4.2.1.17), encoded by (ENSSLDG00000001555 or echs1) and ehhadh and hadhab. PMID 9920399, 10407780, 7923814, 9568246.
- (3S)-3-hydroxylinoleoyl-CoA + NAD+ => 3-oxolinoleoyl-CoA + H+ + NADH in the mitochondria. HMR_3278 (EC 1.1.1.35, 1.1.1.211), encoded by hsd17b10 and hadhab and hadh. PMID 7846063.
- 3-oxolinoleoyl-CoA + CoA => acetyl-CoA + cis,cis-palmito-7,10-dienoyl-CoA in the mitochondria. HMR_3279 (EC 2.3.1.16, 1.1.1.211), encoded by acaa2 and hadhb and hadhab. PMID 10407780, 9920399, 7923814, 9568246.
- cis,cis-palmito-7,10-dienoyl-CoA + FAD => FADH2 + trans,cis,cis-2,7,10-hexadecatrienoyl-CoA in the mitochondria. HMR_3280 (EC 1.3.8.7, 1.3.8.8, 1.3.8.9, 1.3.99.-), encoded by ENSSLDG00000005160 or acadl or acadm or acad9 or acadvl. PMID 8973539, 10407780, 11356167.
- H2O + trans,cis,cis-2,7,10-hexadecatrienoyl-CoA => (3S)-3-hydroxy-cis,cis-palmito-7,10-dienoyl-CoA in the mitochondria. HMR_3281 (EC 4.2.1.17), encoded by (ENSSLDG00000001555 or echs1) and ehhadh and hadhab. PMID 9920399, 9568246, 7923814, 10407780, 7775433.
- (3S)-3-hydroxy-cis,cis-palmito-7,10-dienoyl-CoA + NAD+ => 3-oxo-cis,cis-7,10-hexadecadienoyl-CoA + H+ + NADH in the mitochondria. HMR_3282 (EC 1.1.1.35, 1.1.1.211), encoded by hsd17b10 and hadhab and hadh. PMID 10407780, 7775433.
- 3-oxo-cis,cis-7,10-hexadecadienoyl-CoA + CoA => acetyl-CoA + cis,cis-myristo-5,8-dienoyl-CoA in the mitochondria. HMR_3283 (EC 2.3.1.16, 1.1.1.211), encoded by acaa2 and hadhb and hadhab. PMID 10407780, 9568246, 7923814, 9920399, 7775433.
- cis,cis-myristo-5,8-dienoyl-CoA + FAD => FADH2 + trans-2-cis,cis-5,8-tetradecatrienoyl-CoA in the mitochondria. HMR_3284 (EC 1.3.8.7, 1.3.8.8, 1.3.8.9, 1.3.99.-), encoded by ENSSLDG00000005160 or acadl or acadm or acad9 or acadvl. PMID 8973539, 10407780, 11356167.
- H2O + trans-2-cis,cis-5,8-tetradecatrienoyl-CoA => 3(S)-hydroxy-(5Z,8Z)-tetradecadienoyl-CoA in the mitochondria. HMR_3285 (EC 4.2.1.17), encoded by (ENSSLDG00000001555 or echs1) and ehhadh and hadhab.
- 3(S)-hydroxy-(5Z,8Z)-tetradecadienoyl-CoA + NAD+ => 3-oxo-cis,cis-5,8-tetradecadienoyl-CoA + H+ + NADH in the mitochondria. HMR_3286 (EC 1.1.1.35, 1.1.1.211), encoded by hsd17b10 and hadhab and hadh.
- 3-oxo-cis,cis-5,8-tetradecadienoyl-CoA + CoA => acetyl-CoA + cis,cis-3,6-dodecadienoyl-CoA in the mitochondria. HMR_3287 (EC 2.3.1.16, 1.1.1.211), encoded by acaa2 and hadhb and hadhab.
- cis,cis-3,6-dodecadienoyl-CoA => trans,cis-lauro-2,6-dienoyl-CoA in the mitochondria. HMR_3288 (EC 5.3.3.8, 5.3.3.-), encoded by ehhadh or ech1 or LOC111650806 or eci1 or ENSSLDG00000018032. PMID 10407780.
- H2O + trans,cis-lauro-2,6-dienoyl-CoA => (3S)-3-hydroxydodec-cis-6-enoyl-CoA in the mitochondria. HMR_3290 (EC 4.2.1.17), encoded by (ENSSLDG00000001555 or echs1) and ehhadh and hadhab. PMID 9920399, 10407780, 7923814, 9568246.
- (3S)-3-hydroxydodec-cis-6-enoyl-CoA + NAD+ => 3-oxolaur-6-cis-enoyl-CoA + H+ + NADH in the mitochondria. HMR_3292 (EC 1.1.1.35, 1.1.1.211), encoded by hsd17b10 and hadhab and hadh.
- 3-oxolaur-6-cis-enoyl-CoA + CoA => 4-cis-decenoyl-CoA + acetyl-CoA in the mitochondria. HMR_3293 (EC 2.3.1.16, 1.1.1.211), encoded by acaa2 and hadhb and hadhab. PMID 7923814, 9920399, 10407780, 9568246.
- 4-cis-decenoyl-CoA + FAD => 2-trans-4-cis-decadienoyl-CoA + FADH2 in the mitochondria. HMR_3294 (EC 1.3.8.7, 1.3.8.8, 1.3.8.9, 1.3.99.-), encoded by ENSSLDG00000005160 or acadl or acadm or acad9 or acadvl. PMID 8973539, 10407780, 11356167.
- 2-trans-4-cis-decadienoyl-CoA + H+ + NADH => NAD+ + trans-3-decenoyl-CoA in the mitochondria. 2, 4-Dienoyl Coenzyme A Reductase (NADPH) (EC 1.3.1.34), encoded by decr1 or decr2. PMID 7775433, 11356164.
- (2E)-decenoyl-CoA <=> trans-3-decenoyl-CoA in the mitochondria. HMR_3298 (EC 5.3.3.8), encoded by LOC111650806 or eci1 or ENSSLDG00000018032. PMID 11356164, 7775433.

Genes: ENSSLDG00000005160, acadl, acadm, acad9, acadvl, ENSSLDG00000001555, echs1, ehhadh, hadhab, hsd17b10, hadh, acaa2, hadhb, ech1, LOC111650806, eci1, ENSSLDG00000018032, decr1, decr2

Subsystem: Beta oxidation of di-unsaturated fatty acids (n-6) (mitochondrial)